# Homologous recombination - Methanobrevibacter sp. YE315
KEGG pathway meye03440
Organism: Methanobrevibacter sp. YE315 (Prokaryotes > Archaea > Methanobacteriota > Methanobrevibacter)
Genes are placed on KEGG's reference pathway by orthology. The organism may not use every step.
Class: Genetic Information Processing > Replication and repair

Genes:
  TL18_10230: phosphoesterase [K07462; EC 3.1.-.-]
  TL18_06930: single-stranded DNA-binding protein [K07462; EC 3.1.-.-]
  TL18_01405: hypothetical protein [K02342; EC 2.7.7.7]
  TL18_00360: replication protein A [K07466]
